MapMan bin: Chromatin organisation > post-translational histone modification > histone arginine methylation > histone methylase (PRMT4)
Species: Lupinus albus
Database: MapMan bin assignment (PLAZA 5.0)
Identifier: 12.3.4.2
Parent bin: Chromatin organisation > post-translational histone modification > histone arginine methylation

Genes assigned to this bin (3):
- Lalb_Chr12g0196591
- Lalb_Chr13g0303571
- Lalb_Chr15g0083501
